Organism: Vibrio eleionomae. Proteins placed by automatic annotation (unreviewed entries).

Sub-pathway: 1,4-dihydroxy-2-naphthoate from chorismate
Step 1 of 7: isochorismate synthase (EC 5.4.4.2). Genes: menF (F9817_03185, A0A7X4LHV1)
  chorismate = isochorismate [RHEA:18985]
Step 2 of 7: 2-succinyl-5-enolpyruvyl-6-hydroxy-3-cyclohexene-1-carboxylic-acid synthase (EC 2.2.1.9). Genes: menD (F9817_03190, A0A7X4LI62)
  isochorismate + 2-oxoglutarate + H(+) = 5-enolpyruvoyl-6-hydroxy-2-succinyl-cyclohex-3-ene-1-carboxylate + CO2 [RHEA:25593]
Step 3 of 7: 2-succinyl-6-hydroxy-2,4-cyclohexadiene-1-carboxylate synthase (EC 4.2.99.20). Genes: menH (F9817_03195, A0A7X4RSX2)
  5-enolpyruvoyl-6-hydroxy-2-succinyl-cyclohex-3-ene-1-carboxylate = (1R,6R)-6-hydroxy-2-succinyl-cyclohexa-2,4-diene-1-carboxylate + pyruvate [RHEA:25597]
Step 4 of 7: o-succinylbenzoate synthase (EC 4.2.1.113). Genes: menC (F9817_03205, A0A7X4RT96)
  (1R,6R)-6-hydroxy-2-succinyl-cyclohexa-2,4-diene-1-carboxylate = 2-succinylbenzoate + H2O [RHEA:10196]
Step 6 of 7: 1,4-dihydroxy-2-naphthoyl-CoA synthase (EC 4.1.3.36). Genes: menB (F9817_03200, A0A7X4RTH0)
  2-succinylbenzoyl-CoA + H(+) = 1,4-dihydroxy-2-naphthoyl-CoA + H2O [RHEA:26562]

Pathway: 1,4-dihydroxy-2-naphthoate biosynthesis (quinol/quinone metabolism) in Vibrio eleionomae.
